One subsystem of Gut microbiome atlas model msp_1999, a genome-scale metabolic model of unclassified ML615J-28 Tenericutes (metagenomic species pangenome msp_1999): 5 reactions.
The model file names no subsystems; reactions are grouped by the subsystem or pathway that their identifiers have in BiGG, VMH, KEGG or MetaCyc, so a group may be only a fragment of its pathway.

- NAD + CoA + Butanal -> NADH + H+ + Butyryl-CoA in the cytosol. butyraldehyde:NAD+ oxidoreductase (CoA-acetylating) (EC 1.2.1.10, 1.2.1.57), no gene assigned.
- NADH + H+ + Butanal -> NAD + n-Butanol in the cytosol. rxn02527 (EC 1.1.1.-), no gene assigned.
- NADPH + H+ + Butanal <-> NADP + n-Butanol in the cytosol. rxn02528 (EC 1.1.1.-), no gene assigned.
- H2O + Glutaconyl-1-CoA <-> 2-Hydroxyglutaryl-CoA in the cytosol. rxn02768 (EC 4.2.1.-), no gene assigned.
- Acetyl-CoA + 2-Hydroxyglutarate <-> Acetate + 2-Hydroxyglutaryl-CoA in the cytosol. (E)-Glutaconate CoA-transferase (EC 2.8.3.12), no gene assigned.

Subsystem: Butanoate metabolism